# Nicotinate and nicotinamide metabolism - Thiohalocapsa sp. PB-PSB1
KEGG pathway thip00760
Organism: Thiohalocapsa sp. PB-PSB1 (Prokaryotes > Bacteria > other Gammaproteobacteria > Thiohalocapsa)
Genes are placed on KEGG's reference pathway by orthology. The organism may not use every step.
Class: Metabolism > Metabolism of cofactors and vitamins

NAD biosynthesis, aspartate => quinolinate => NAD (module M00115, complete in this genome):
1) L-Aspartate => Iminoaspartate. L-Aspartate + Oxygen <=> Iminoaspartate + Hydrogen peroxide (R00481, EC 1.4.3.16). Catalysed by L-aspartate oxidase: nadB (N838_18520).
2) Iminoaspartate => Quinolinate. Quinolinate + 2 H2O + Orthophosphate <=> Iminoaspartate + Glycerone phosphate (R04292, EC 2.5.1.72). Catalysed by quinolinate synthase: nadA (N838_17575).
3) Quinolinate => Nicotinate D-ribonucleotide. Nicotinate D-ribonucleotide + Diphosphate + CO2 <=> Quinolinate + 5-Phospho-alpha-D-ribose 1-diphosphate (R03348, EC 2.4.2.19). Catalysed by nicotinate-nucleotide pyrophosphorylase (carboxylating): N838_22615.
4) Nicotinate D-ribonucleotide <=> Deamino-NAD+. ATP + Nicotinate D-ribonucleotide <=> Diphosphate + Deamino-NAD+ (R03005, EC 2.7.7.18). Catalysed by nicotinate-nucleotide adenylyltransferase: nadD (N838_30190).
5) Deamino-NAD+ => NAD+. ATP + Deamino-NAD+ + L-Glutamine + H2O <=> AMP + Diphosphate + NAD+ + L-Glutamate (R00257, EC 6.3.5.1). Catalysed by NAD+ synthase (glutamine-hydrolysing): N838_28655.

Further reactions:
  Succinate semialdehyde => Succinate. Succinate semialdehyde + NAD+ + H2O <=> Succinate + NADH + H+ (R00713, EC 1.2.1.16). Catalysed by succinate-semialdehyde dehydrogenase / glutarate-semialdehyde dehydrogenase: N838_16070.
  Succinate semialdehyde => Succinate. Succinate semialdehyde + NADP+ + H2O <=> Succinate + NADPH + H+ (R00714, EC 1.2.1.16, 1.2.1.79). Catalysed by succinate-semialdehyde dehydrogenase / glutarate-semialdehyde dehydrogenase: N838_16070.
  Nicotinate D-ribonucleotide => Nicotinate D-ribonucleoside. Nicotinate D-ribonucleotide + H2O <=> Nicotinate D-ribonucleoside + Orthophosphate (R03346, EC 3.1.3.5). Catalysed by 5'-nucleotidase: N838_08700.
  Deamino-NAD+ => Nicotinate D-ribonucleotide. Deamino-NAD+ + H2O <=> AMP + Nicotinate D-ribonucleotide (R03004, EC 3.6.1.22, 3.6.1.9). Catalysed by NAD+ diphosphatase: nudC (N838_16960); nucleoside triphosphate diphosphatase: mazG (N838_15000).
  NAD+ => Nicotinamide D-ribonucleotide. NAD+ + H2O <=> AMP + Nicotinamide D-ribonucleotide (R00103, EC 3.6.1.22, 3.6.1.9). Catalysed by NAD+ diphosphatase: nudC; nucleoside triphosphate diphosphatase: mazG.
  Nicotinamide D-ribonucleotide <=> NAD+. ATP + Nicotinamide D-ribonucleotide <=> Diphosphate + NAD+ (R00137, EC 2.7.7.18). Catalysed by nicotinate-nucleotide adenylyltransferase: nadD.
  NAD+ => NADP+. ATP + NAD+ <=> ADP + NADP+ (R00104, EC 2.7.1.23). Catalysed by NAD+ kinase: N838_01345.
  NAD+ => Nicotinamide. NAD+ + Histone N6-acetyl-L-lysine + H2O <=> Nicotinamide + Histone-L-lysine + O-Acetyl-ADP-ribose + H+ (R10633, EC 2.3.1.286). Catalysed by NAD-dependent protein deacetylase/lipoamidase: N838_32740.
  NAD+ => Nicotinamide. NAD+ + Protein N6-acetyl-L-lysine + H2O <=> Nicotinamide + Protein lysine + O-Acetyl-ADP-ribose + H+ (R10634, EC 2.3.1.286). Catalysed by NAD-dependent protein deacetylase/lipoamidase: N838_32740.
  NAD+ <=> NADP+. NADPH + NAD+ + H+ <=> NADP+ + NADH + H+ (R13176, EC 7.1.1.1). Catalysed by proton-translocating NAD(P)+ transhydrogenase subunit alpha: N838_32630, N838_32635; proton-translocating NAD(P)+ transhydrogenase subunit beta: N838_32625.
  Nicotinamide D-ribonucleotide <=> Nicotinamide. Nicotinamide D-ribonucleotide + Diphosphate <=> Nicotinamide + 5-Phospho-alpha-D-ribose 1-diphosphate (R01271, EC 2.4.2.12). Catalysed by nicotinamide phosphoribosyltransferase: N838_10780.
  Nicotinamide D-ribonucleotide => Nicotinate D-ribonucleotide. Nicotinamide D-ribonucleotide + H2O <=> Nicotinate D-ribonucleotide + Ammonia (R02322, EC 3.5.1.42). Catalysed by nicotinamide-nucleotide amidase: pncC (N838_16155).
  Nicotinamide D-ribonucleotide => Nicotinamide-beta-riboside. Nicotinamide D-ribonucleotide + H2O <=> Nicotinamide-beta-riboside + Orthophosphate (R02323, EC 3.1.3.5). Catalysed by 5'-nucleotidase: N838_08700.

Modules complete in this genome:
  NAD biosynthesis, aspartate => quinolinate => NAD (M00115)
